ARPC1B: predicted functional interactions
Reactome functional interaction network. Organism: Homo sapiens.

- ARPC1B has a predicted functional interaction (classifier score) with ACTR3B (0.93), ARPC5L (0.99), CAPZB (0.90), HSF1 (0.89).